KBase model GCF_000194625.1: Glycine, serine and threonine metabolism
Organism: Archaeoglobus veneficus SNP6
12 reactions and 10 genes.
The model file names no subsystems; reactions are grouped by the subsystem or pathway that their identifiers have in BiGG, VMH, KEGG or MetaCyc, so a group may be only a fragment of its pathway.

reaction | equation | compartment | EC | gene rule | PMID
ATP:L-aspartate 4-phosphotransferase | ATP + L-Aspartate <-> ADP + 4-Phospho-L-aspartate | cytosol | 2.7.2.4 | ARCVE_RS06785 | -
L-Aspartate-4-semialdehyde:NADP+ oxidoreductase (phosphorylating) | NADPH + H+ + 4-Phospho-L-aspartate -> NADP + Phosphate + L-Aspartate4-semialdehyde | cytosol | 1.2.1.11 | asd | -
L-Homoserine:NAD+ oxidoreductase | NAD + L-Homoserine <-> NADH + H+ + L-Aspartate4-semialdehyde | cytosol | 1.1.1.3 | ARCVE_RS07875 | -
L-Homoserine:NADP+ oxidoreductase | NADP + L-Homoserine <-> NADPH + H+ + L-Aspartate4-semialdehyde | cytosol | 1.1.1.3 | ARCVE_RS07875 | -
5,10-Methylenetetrahydrofolate:glycine hydroxymethyltransferase | H2O + Glycine + 5-10-Methylenetetrahydrofolate <-> L-Serine + Tetrahydrofolate | cytosol | 2.1.2.1 | glyA and glyA | -
L-serine hydro-lyase [adding 1-C-(indol-3-yl)glycerol 3-phosphate; L-tryptophan and glyceraldehyde-3-phosphate-forming] | L-Serine + Indoleglycerol phosphate -> H2O + L-Tryptophan + Glyceraldehyde3-phosphate | cytosol | 4.2.1.20 | trpA and trpB | -
3-Phospho-D-glycerate:NAD+ 2-oxidoreductase | NAD + 3-Phosphoglycerate <-> NADH + H+ + 3-Phosphonooxypyruvate | cytosol | 1.1.1.95 | serA | -
3-Phosphoserine:2-oxoglutarate aminotransferase | L-Glutamate + 3-Phosphonooxypyruvate -> 2-Oxoglutarate + phosphoserine | cytosol | 2.6.1.52 | - | -
O-phospho-L-serine phosphohydrolase | H2O + phosphoserine -> Phosphate + L-Serine | cytosol | 3.1.3.3 | serB and ARCVE_RS05475 | -
ATP:L-homoserine O-phosphotransferase | ATP + L-Homoserine -> ADP + H+ + O-Phospho-L-homoserine | cytosol | 2.7.1.39 | - | -
O-phospho-L-homoserine phosphate-lyase (adding water;L-threonine-forming) | H2O + O-Phospho-L-homoserine -> Phosphate + L-Threonine | cytosol | 4.2.3.1, 4.2.99.2 | thrC | -
L-threonine ammonia-lyase (2-oxobutanoate-forming) | L-Threonine -> NH3 + 2-Oxobutyrate | cytosol | 4.3.1.19 | - | -

Genes: ARCVE_RS06785, glyA, ARCVE_RS07875, asd, serB, ARCVE_RS05475, thrC, serA, trpA, trpB